alpha-Linolenic acid metabolism - Pantoea sp. At-9b
KEGG pathway pao00592
Organism: Pantoea sp. At-9b (Prokaryotes > Bacteria > Enterobacteria > Pantoea)
Derived from the reference map by orthology, which does not show that the pathway is active here.
Class: Metabolism > Lipid metabolism

[Reactions]
3-Oxo-OPC8-CoA => OPC6-CoA. OPC6-CoA + Acetyl-CoA <=> CoA + 3-Oxo-OPC8-CoA (R07891, EC 2.3.1.16). Catalysed by acetyl-CoA acyltransferase: Pat9b_0193, Pat9b_2787.
3-Oxo-OPC6-CoA => OPC4-CoA. OPC4-CoA + Acetyl-CoA <=> CoA + 3-Oxo-OPC6-CoA (R07895, EC 2.3.1.16). Catalysed by acetyl-CoA acyltransferase: Pat9b_0193, Pat9b_2787.
3-Oxo-OPC4-CoA => (+)-7-Isojasmonic acid CoA. (+)-7-Isojasmonic acid CoA + Acetyl-CoA <=> CoA + 3-Oxo-OPC4-CoA (R07899, EC 2.3.1.16). Catalysed by acetyl-CoA acyltransferase: Pat9b_0193, Pat9b_2787.
Phosphatidylcholine => (9Z,12Z,15Z)-Octadecatrienoic acid. Phosphatidylcholine + H2O <=> 1-Acyl-sn-glycero-3-phosphocholine + (9Z,12Z,15Z)-Octadecatrienoic acid (R07859, EC 3.1.1.4). Catalysed by phospholipase A1/A2: Pat9b_0168.
Phosphatidylcholine => (9Z,12Z,15Z)-Octadecatrienoic acid. Phosphatidylcholine + H2O <=> 2-Acyl-sn-glycero-3-phosphocholine + (9Z,12Z,15Z)-Octadecatrienoic acid (R07860, EC 3.1.1.32). Catalysed by phospholipase A1/A2: Pat9b_0168.
